Pathway: Folate biosynthesis - Tabrizicola piscis
KEGG pathway taw00790
Organism: Tabrizicola piscis (Prokaryotes > Bacteria > Alphaproteobacteria > Tabrizicola)
Projected from a reference pathway through KEGG orthologs, so not all of it need apply to this organism.
Class: Metabolism > Metabolism of cofactors and vitamins

[Molybdenum cofactor biosynthesis, GTP => molybdenum cofactor (module M00880, complete in this genome)]
Step 1: GTP => (8S)-3',8-Cyclo-7,8-dihydroguanosine 5'-triphosphate. GTP + S-Adenosyl-L-methionine + Reduced acceptor <=> (8S)-3',8-Cyclo-7,8-dihydroguanosine 5'-triphosphate + 5'-Deoxyadenosine + L-Methionine + Acceptor (R09394, EC 4.1.99.22). Catalysed by GTP 3',8-cyclase: moaA (EI545_03610).
Step 2: (8S)-3',8-Cyclo-7,8-dihydroguanosine 5'-triphosphate => Precursor Z. (8S)-3',8-Cyclo-7,8-dihydroguanosine 5'-triphosphate + H2O <=> Precursor Z + Diphosphate (R11372, EC 4.6.1.17). Catalysed by cyclic pyranopterin monophosphate synthase: moaC (EI545_18450).
Step 3: Precursor Z => Molybdopterin. Precursor Z + 2 Thiocarboxy-[sulfur-carrier protein] <=> Molybdopterin + 2 Sulfur-carrier protein (R09395, EC 2.8.1.12). Catalysed by molybdopterin synthase catalytic subunit: EI545_09505.
Step 4: Molybdopterin => Adenylated molybdopterin. ATP + Molybdopterin <=> Diphosphate + Adenylated molybdopterin (R09726, EC 2.7.7.75). Catalysed by molybdopterin adenylyltransferase: moaB (EI545_14510).
Step 5: Adenylated molybdopterin => Molybdoenzyme molybdenum cofactor. Adenylated molybdopterin + Molybdate <=> Molybdoenzyme molybdenum cofactor + AMP + H2O (R09735, EC 2.10.1.1). Catalysed by molybdopterin molybdotransferase: EI545_18445.

[Tetrahydrofolate biosynthesis, GTP => THF (module M00126, partly present)]
Step 1: GTP => Formamidopyrimidine nucleoside triphosphate. GTP + H2O <=> Formamidopyrimidine nucleoside triphosphate (R00428, EC 3.5.4.16). Catalysed by GTP cyclohydrolase IB: EI545_02590.
Step 2: Formamidopyrimidine nucleoside triphosphate => 2,5-Diaminopyrimidine nucleoside triphosphate. Formamidopyrimidine nucleoside triphosphate + H2O <=> 2,5-Diaminopyrimidine nucleoside triphosphate + Formate (R05046, EC 3.5.4.16). Catalysed by GTP cyclohydrolase IB: EI545_02590.
Step 3: 2,5-Diaminopyrimidine nucleoside triphosphate <=> 2,5-Diamino-6-(5'-triphosphoryl-3',4'-trihydroxy-2'-oxopentyl)-amino-4-oxopyrimidine (R05048, EC 3.5.4.16). Catalysed by GTP cyclohydrolase IB: EI545_02590.
Step 4: 2,5-Diamino-6-(5'-triphosphoryl-3',4'-trihydroxy-2'-oxopentyl)-amino-4-oxopyrimidine => 7,8-Dihydroneopterin 3'-triphosphate. 7,8-Dihydroneopterin 3'-triphosphate + H2O <=> 2,5-Diamino-6-(5'-triphosphoryl-3',4'-trihydroxy-2'-oxopentyl)-amino-4-oxopyrimidine (R04639, EC 3.5.4.16). Catalysed by GTP cyclohydrolase IB: EI545_02590.
Step 5: 7,8-Dihydroneopterin 3'-triphosphate => Dihydroneopterin phosphate. Reaction R04638. No gene is listed for this step.
Step 6: Dihydroneopterin phosphate => 7,8-Dihydroneopterin. Reaction R04621. No gene is listed for this step.
Step 7: 7,8-Dihydroneopterin => 6-(Hydroxymethyl)-7,8-dihydropterin. 7,8-Dihydroneopterin <=> Glycolaldehyde + 6-(Hydroxymethyl)-7,8-dihydropterin (R03504, EC 4.1.2.25). Catalysed by 7,8-dihydroneopterin aldolase/epimerase/oxygenase: EI545_02550.
Step 8: 6-(Hydroxymethyl)-7,8-dihydropterin => 6-Hydroxymethyl-7,8-dihydropterin diphosphate. ATP + 6-(Hydroxymethyl)-7,8-dihydropterin <=> AMP + 6-Hydroxymethyl-7,8-dihydropterin diphosphate (R03503, EC 2.7.6.3). Catalysed by 2-amino-4-hydroxy-6-hydroxymethyldihydropteridine diphosphokinase: folK (EI545_08350).
Step 9: From the product of step 7: 6-(Hydroxymethyl)-7,8-dihydropterin => Dihydropteroate. 6-(Hydroxymethyl)-7,8-dihydropterin + 4-Aminobenzoate <=> Dihydropteroate + H2O (R03066, EC 2.5.1.15). Catalysed by dihydropteroate synthase: folP (EI545_02545).
Step 10: From the product of step 8: 6-Hydroxymethyl-7,8-dihydropterin diphosphate => Dihydropteroate. 6-Hydroxymethyl-7,8-dihydropterin diphosphate + 4-Aminobenzoate <=> Diphosphate + Dihydropteroate (R03067, EC 2.5.1.15). Catalysed by dihydropteroate synthase: folP.
Step 11: Dihydropteroate => Dihydrofolate. ATP + Dihydropteroate + L-Glutamate <=> ADP + Orthophosphate + Dihydrofolate (R02237, EC 6.3.2.12, 6.3.2.17). Catalysed by dihydrofolate synthase / folylpolyglutamate synthase: EI545_08795.
Step 12: Dihydrofolate <=> Tetrahydrofolate. Reaction R00936 or R00939. No gene is listed for this step.

[Further reactions]
* GTP => 2,5-Diamino-6-(5-phospho-D-ribosylamino)pyrimidin-4(3H)-one. GTP + 4 H2O <=> Formate + 2,5-Diamino-6-(5-phospho-D-ribosylamino)pyrimidin-4(3H)-one + 2 Orthophosphate (R00425, EC 3.5.4.25). Catalysed by GTP cyclohydrolase II: ribA (EI545_09670); 3,4-dihydroxy 2-butanone 4-phosphate synthase / GTP cyclohydrolase II: ribB (EI545_16495).
* 7,8-Dihydroneopterin => 7,8-Dihydroxanthopterin. 7,8-Dihydroneopterin + Oxygen <=> 7,8-Dihydroxanthopterin + Formate + Glycolaldehyde (R11037, EC 1.13.11.81). Catalysed by 7,8-dihydroneopterin aldolase/epimerase/oxygenase: EI545_02550.
* 7,8-Dihydroneopterin <=> 7,8-Dihydromonapterin (R11073, EC 5.1.99.8). Catalysed by 7,8-dihydroneopterin aldolase/epimerase/oxygenase: EI545_02550.
* Tetrahydrofolate <=> THF-L-glutamate. ATP + Tetrahydrofolate + L-Glutamate <=> ADP + Orthophosphate + THF-L-glutamate (R00942, EC 6.3.2.17). Catalysed by dihydrofolate synthase / folylpolyglutamate synthase: EI545_08795.
* 4a-Hydroxytetrahydrobiopterin => Dihydrobiopterin. 4a-Hydroxytetrahydrobiopterin <=> Dihydrobiopterin + H2O (R04734, EC 4.2.1.96). Catalysed by 4a-hydroxytetrahydrobiopterin dehydratase: EI545_09095.
* Molybdoenzyme molybdenum cofactor => Guanylyl molybdenum cofactor. Molybdoenzyme molybdenum cofactor + GTP <=> Guanylyl molybdenum cofactor + Diphosphate (R11581, EC 2.7.7.77). Catalysed by molybdenum cofactor guanylyltransferase: mobA (EI545_09865).
* Chorismate => 4-Amino-4-deoxychorismate. Chorismate + L-Glutamine <=> 4-Amino-4-deoxychorismate + L-Glutamate (R01716, EC 2.6.1.85). Catalysed by para-aminobenzoate synthetase component I: EI545_15225.
* 4-Amino-4-deoxychorismate => 4-Aminobenzoate. 4-Amino-4-deoxychorismate <=> 4-Aminobenzoate + Pyruvate (R05553, EC 4.1.3.38). Catalysed by 4-amino-4-deoxychorismate lyase: EI545_15230.
* THF-polyglutamate <=> THF-polyglutamate. ATP + THF-polyglutamate(n) + L-Glutamate <=> ADP + Orthophosphate + THF-polyglutamate(n+1) (R04241, EC 6.3.2.17). Catalysed by dihydrofolate synthase / folylpolyglutamate synthase: EI545_08795.

[Other genes on the map]
* EI545_00910: nucleotidyltransferase family protein
* EI545_01340: molybdopterin biosynthesis protein

[Modules complete in this genome]
* Molybdenum cofactor biosynthesis, GTP => molybdenum cofactor (M00880)
